Pathway: Cationic antimicrobial peptide (CAMP) resistance - Mycolicibacterium sediminis
KEGG pathway msei01503
Organism: Mycolicibacterium sediminis (Prokaryotes > Bacteria > Actinomycetota > Mycolicibacterium)
Derived from the reference map by orthology, which does not show that the pathway is active here.
Class: Human Diseases > Drug resistance: antimicrobial

Genes:
  MSEDJ_05160: N-acetylmuramoyl-L-alanine amidase [K01448; EC 3.5.1.28]
  MSEDJ_12870: N-acetylmuramoyl-L-alanine amidase [K01448; EC 3.5.1.28]
  ppiA (MSEDJ_13050): peptidyl-prolyl cis-trans isomerase [K03767; EC 5.2.1.8]
  MSEDJ_53420: trypsin [K04771; EC 3.4.21.107]
